L-histidine degradation into L-glutamate in Ciona savignyi

Class: Amino-acid degradation. Proteins placed by automatic annotation (unreviewed entries).

Sub-pathway: N-formimidoyl-L-glutamate from L-histidine
Step 1 of 3: histidine ammonia-lyase (EC 4.3.1.3). Genes: ENSCSAVG00000001593.1 (H2YBK7)
  L-histidine = trans-urocanate + NH4(+) [RHEA:21232]
Step 2 of 3: urocanate hydratase (EC 4.2.1.49). Genes: ENSCSAVG00000007752.1 (H2Z6J0)
  4-imidazolone-5-propanoate = trans-urocanate + H2O [RHEA:13101]
Step 3 of 3: imidazolonepropionase (EC 3.5.2.7). Genes: ENSCSAVG00000008957.1 (H2ZCE2)
  4-imidazolone-5-propanoate + H2O = N-formimidoyl-L-glutamate [RHEA:23660]

Not placed at a step:
Other members. Genes: ENSCSAVG00000004306.1 (H2YPE5)
